Protein translocation > nucleus > nucleocytoplasmic transport > nuclear pore complex (NPC) > central subcomplex > NUP62 nucleoporin
Cyanidioschyzon merolae, MapMan bin assignment (Mercator4 X4, Ensembl Plants 39)

Identifier: 23.5.1.1.6.2
Parent bin: Protein translocation > nucleus > nucleocytoplasmic transport > nuclear pore complex (NPC) > central subcomplex

Genes assigned to this bin (1):
- CYME_CMP228C (hypothetical protein, conserved)
